Tricarboxylic acid cycle and glyoxylate/dicarboxylate metabolism in Haemonchus contortus
Subsystem of Haecon_GEMv03_fromWorm (haecon-GEM), a genome-scale metabolic model of Haemonchus contortus. It holds 29 reactions and 37 genes.

- isocitrate + NADP+ <-> AKG + CO2 + NADPH in the cytosol. Isocitrate:NADP+ oxidoreductase (decarboxylating) (EC 1.1.1.42), encoded by V3C99_008366. PMID 10521434, 15173171.
- H+ + NADH + OAA <-> malate + NAD+ in the mitochondria. (S)-malate:NAD+ oxidoreductase (EC 1.1.1.37), encoded by V3C99_000087. PMID 6625603, 7305925.
- fumarate + H2O <-> malate in the mitochondria. (S)-malate hydro-lyase (fumarate-forming) (EC 4.2.1.2), encoded by V3C99_002878. PMID 7287666.
- acetyl-CoA + H2O + OAA -> citrate + CoA + H+ in the mitochondria. acetyl-CoA:oxaloacetate C-acetyltransferase (thioester-hydrolysing) (EC 2.3.3.1, 2.3.3.3), encoded by V3C99_001377. PMID 12549038. Essentials of Medical Biochemistry: With Clinical Cases (2011) page 130, ISBN:978008091688
- cis-aconitate + H2O <-> citrate in the mitochondria. citrate hydro-lyase (cis-aconitate-forming) (EC 4.2.1.3), encoded by V3C99_001274. PMID 15263083, 16511074.
- ATP + citrate + CoA -> acetyl-CoA + ADP + OAA + Pi in the cytosol. acetyl-CoA:oxaloacetate C-acetyltransferase [(pro-S)-carboxymethyl-forming, ADP-phosphorylating] (EC 2.3.3.8), encoded by V3C99_010482. PMID 1371749, 7417478.
- H+ + NADH + OAA <-> malate + NAD+ in the cytosol. (S)-malate:NAD+ oxidoreductase (EC 1.1.1.37), encoded by V3C99_016268. PMID 6625603, 7305925.
- fumarate + H2O <-> malate in the cytosol. (S)-malate hydro-lyase (fumarate-forming) (EC 4.2.1.2), encoded by V3C99_002878. PMID 7287666.
- cis-aconitate + H2O <-> isocitrate in the mitochondria. isocitrate hydro-lyase (cis-aconitate-forming) (EC 4.2.1.3), encoded by V3C99_001274. PMID 15263083, 16511074.
- isocitrate + NAD+ -> AKG + CO2 + NADH in the mitochondria. isocitrate:NAD+ oxidoreductase (decarboxylating) (EC 1.1.1.41), encoded by (V3C99_004355 or V3C99_015025) and V3C99_003135 and V3C99_018801.
- isocitrate + NADP+ <-> AKG + CO2 + NADPH in the mitochondria. Isocitrate:NADP+ oxidoreductase (decarboxylating) (EC 1.1.1.42), encoded by V3C99_019171.
- AKG + H+ + thiamin-PP -> 3-carboxy-1-hydroxypropyl-ThPP + CO2 in the mitochondria. MAR04209 (EC 1.2.4.2), encoded by V3C99_010277 or V3C99_010278 or V3C99_015252. PMID 10676873, 3207422, 32160276.
- 3-carboxy-1-hydroxypropyl-ThPP + lipoamide -> S-succinyldihydrolipoamide + thiamin-PP in the mitochondria. MAR06413 (EC 1.2.4.2), encoded by V3C99_010277 or V3C99_010278 or V3C99_015252. PMID 10676873, 32160276.
- CoA + S-succinyldihydrolipoamide <-> dihydrolipoamide + succinyl-CoA in the mitochondria. succinyl-CoA:enzyme N6-(dihydrolipoyl)lysine S-succinyltransferase (EC 2.3.1.61), encoded by V3C99_014716. PMID 8076640, 9620315, 32160276.
- acetoacetate + succinyl-CoA -> acetoacetyl-CoA + succinate in the mitochondria. succinyl-CoA:acetoacetate CoA-transferase (EC 2.8.3.5), encoded by V3C99_012644. PMID 8751852.
- CoA + GTP + succinate <-> GDP + Pi + succinyl-CoA in the mitochondria. Succinate:CoA ligase (GDP-forming) (EC 6.2.1.4), encoded by ((V3C99_000877 or V3C99_007948) and V3C99_009232) or ((V3C99_000877 or V3C99_007948) and V3C99_010971). PMID 2943604, 3422742, 3956747, 9765291.
- ADP + Pi + succinyl-CoA <-> ATP + CoA + succinate in the mitochondria. Succinate:CoA ligase (ADP-forming) (EC 6.2.1.5), encoded by ((V3C99_000877 or V3C99_007948) and V3C99_009232) or ((V3C99_000877 or V3C99_007948) and V3C99_010971). PMID 2943604, 3956747, 9765291.
- fumarate + ubiquinol <-> succinate + ubiquinone in the mitochondria. succinate:quinone oxidoreductase (EC 1.3.5.1), encoded by (V3C99_012920 or V3C99_012922 or V3C99_013149) and V3C99_000883 and V3C99_011898 and V3C99_019186. PMID 2843227.
- FAD + glycolate -> FADH2 + glyoxalate in the peroxisome. glycolate:oxygen 2-oxidoreductase (EC 1.1.3.15), encoded by V3C99_015866.
- FAD + glyoxalate + H2O -> FADH2 + H+ + oxalate in the peroxisome. Glyoxylate:oxygen oxidoreductase (EC 1.1.3.15), encoded by V3C99_015866.
- D-xylulose-1-phosphate <-> DHAP + glycolaldehyde in the cytosol. L-xylulose 1-phosphate glycolaldehyde-lyase (glycerone-phosphate-forming) (EC 4.1.2.13), encoded by V3C99_002102 or V3C99_002103.
- glycolaldehyde + H2O + NAD+ -> glycolate + 2 H+ + NADH in the cytosol. glycolaldehyde:NAD+ oxidoreductase (EC 1.2.1.4, 1.2.1.5), encoded by V3C99_000187 or V3C99_001712 or V3C99_016653.
- H+ + hydroxypyruvate -> CO2 + glycolaldehyde in the cytosol. hydroxypyruvate carboxy-lyase (glycolaldehyde-forming), no gene assigned.
- H+ + hydroxypyruvate -> CO2 + glycolaldehyde in the mitochondria. hydroxypyruvate carboxy-lyase (glycolaldehyde-forming), no gene assigned.
- glycolaldehyde + H2O + NAD+ -> glycolate + 2 H+ + NADH in the mitochondria. glycolaldehyde:NAD+ oxidoreductase (EC 1.2.1.3), encoded by V3C99_000187 or V3C99_001712 or V3C99_013685 or V3C99_013686 or V3C99_016653.
- glyoxalate + H2O + NAD+ -> 2 H+ + NADH + oxalate in the cytosol. MAR08780 (EC 1.1.1.27), encoded by V3C99_013570 or V3C99_014480.
- ATP + glycerate -> 2-phospho-D-glycerate + ADP + H+ in the cytosol. ATP:(R)-glycerate 2-phosphotransferase, no gene assigned.
- 3 H+ + 2 hydroxypyruvate + NADH -> NAD+ + 2 (S)-Glycerate in the cytosol. Hydroxypyruvate Reductase (NADH) (EC 1.1.1.27), encoded by V3C99_013570 or V3C99_014480. PMID 14635115, 5635456.
- NAD+ + malate <-> H+ + NADH + OAA in the peroxisome. Malate Dehydrogenase, Peroxisomal, no gene assigned. PMID 17173541.

Genes: V3C99_008366, V3C99_012644, V3C99_004355, V3C99_015025, V3C99_003135, V3C99_018801, V3C99_019171, V3C99_016268, V3C99_000087, V3C99_001377, V3C99_000877, V3C99_007948, V3C99_009232, V3C99_010971, V3C99_010482, V3C99_010277, V3C99_010278, V3C99_015252, V3C99_002878, V3C99_001274, V3C99_012920, V3C99_012922, V3C99_013149, V3C99_000883, V3C99_011898, V3C99_019186, V3C99_014716, V3C99_015866, V3C99_002102, V3C99_002103, V3C99_000187, V3C99_001712, V3C99_016653, V3C99_013685, V3C99_013686, V3C99_013570, V3C99_014480